Organism: Oryza sativa Japonica Group
Source: MapMan bin assignment (MapMan store resource 541)

Genes assigned to this bin (4):
LOC4326893, LOC4327043, LOC4339234, LOC4343785

MapMan bin: Phytohormone action > auxin > conjugation and degradation > indole-3-acetic acid-amido synthetase
Identifier: 11.2.3.1
Parent bin: Phytohormone action > auxin > conjugation and degradation
